L-proline biosynthesis in Neotamlana nanhaiensis

Class: Amino-acid biosynthesis. Proteins placed by automatic annotation (unreviewed entries).

Sub-pathway: L-glutamate 5-semialdehyde from L-glutamate
Step 1 of 2: glutamate 5-kinase (EC 2.7.2.11). Genes: proB (PK35_14585, A0A0D7VX94), proB (PK35_09925, A0A0D7W054)
  L-glutamate + ATP = L-glutamyl 5-phosphate + ADP [RHEA:14877]
Step 2 of 2: glutamate-5-semialdehyde dehydrogenase (EC 1.2.1.41). Genes: proA (PK35_09920, A0A0D7W0F4)
  L-glutamate 5-semialdehyde + phosphate + NADP(+) = L-glutamyl 5-phosphate + NADPH + H(+) [RHEA:19541]

Sub-pathway: L-proline from L-glutamate 5-semialdehyde
Step 1 of 1: pyrroline-5-carboxylate reductase (EC 1.5.1.2). Genes: proC (PK35_14580, A0A0D7VY29)
  L-proline + NAD(+) = (S)-1-pyrroline-5-carboxylate + NADH + 2 H(+) [RHEA:14105]
  L-proline + NADP(+) = (S)-1-pyrroline-5-carboxylate + NADPH + 2 H(+) [RHEA:14109]
Step 1 of 1: pyrroline-5-carboxylate reductase (EC 1.5.1.2). Genes: proC (PK35_09905, A0A0D7W091)
  L-proline + NADP(+) = (S)-1-pyrroline-5-carboxylate + NADPH + 2 H(+) [RHEA:14109]
  L-proline + NAD(+) = (S)-1-pyrroline-5-carboxylate + NADH + 2 H(+) [RHEA:14105]

Not placed at a step:
Other members. Genes: rocD (PK35_08885, A0A0D7W1Z7)
